Heme O biosynthesis in Crenobacter luteus

Class: Porphyrin-containing compound metabolism. Proteins placed by automatic annotation (unreviewed entries).

Sub-pathway: heme O from protoheme
Step 1 of 1: heme o synthase (EC 2.5.1.141). Genes: ctaB (AVW16_09040, A0A163CVW1)
  heme b + (2E,6E)-farnesyl diphosphate + H2O = Fe(II)-heme o + diphosphate [RHEA:28070]
